Tricarboxylic acid cycle in Cecembia lonarensis LW9

Class: Carbohydrate metabolism. Proteins placed by automatic annotation (unreviewed entries).

Sub-pathway: (S)-malate from fumarate
Step 1 of 1: fumarate hydratase (EC 4.2.1.2). Genes: fumC (B879_03665, K1LUD6)
  (S)-malate = fumarate + H2O [RHEA:12460]

Sub-pathway: isocitrate from oxaloacetate
Step 1 of 2: citrate synthase (unknown stereospecificity) (EC 2.3.3.16); citrate (Si)-synthase (EC 2.3.3.1). Genes: gltA2 (B879_03311, K1LVB0)
  oxaloacetate + acetyl-CoA + H2O = citrate + CoA + H(+) [RHEA:16845]
Step 2 of 2: aconitate hydratase (EC 4.2.1.3). Genes: citB_2 (B879_01819, K1LGT8), citB_1 (B879_01711, K1M022)
  citrate = D-threo-isocitrate [RHEA:10336]

Sub-pathway: succinate from succinyl-CoA (ligase route)
Step 1 of 1: succinate--CoA ligase (ADP-forming) (EC 6.2.1.5); succinate--CoA ligase (GDP-forming) (EC 6.2.1.4). Genes: sucC (B879_01612, K1L4L5), sucD (B879_01181, K1L600)
  succinate + ATP + CoA = succinyl-CoA + ADP + phosphate [RHEA:17661]
  GTP + succinate + CoA = succinyl-CoA + GDP + phosphate [RHEA:22120]
